Protoheme biosynthesis in Paenibacillus lentus

Class: Porphyrin-containing compound metabolism. Proteins placed by automatic annotation (unreviewed entries).

Member: coproporphyrinogen III oxidase (coproporphyrin-forming) (EC 1.3.3.15). Genes: hemG (EIM92_19190, A0A3S8RYM3)
  coproporphyrinogen III + 3 O2 = coproporphyrin III + 3 H2O2 [RHEA:43436]
Member: coproporphyrin ferrochelatase (EC 4.99.1.9). Genes: cpfC (EIM92_19195, A0A3Q8S7C6)
  Fe-coproporphyrin III + 2 H(+) = coproporphyrin III + Fe(2+) [RHEA:49572]
